# Sulfur relay system - Butyrivibrio hungatei
KEGG pathway bhu04122
Organism: Butyrivibrio hungatei (Prokaryotes > Bacteria > Clostridia > Butyrivibrio)
Derived from the reference map by orthology, which does not show that the pathway is active here.
Class: Genetic Information Processing > Folding, sorting and degradation

Interactions and regulation (reference wiring, genes placed by orthology):
  bhn_I2484 [iscS] activates bhn_I2483 [thiI].

Genes:
  bhn_I2484: cysteine desulfurase [K04487; EC 2.8.1.7]
  bhn_I1234: tRNA (5-methylaminomethyl-2-thiouridylate)-methyltransferase TrmU [K00566; EC 2.8.1.13]
  bhn_I2483: thiamine biosynthesis/tRNA modification protein ThiI [K03151; EC 2.8.1.4]
